Oxidoreductases: acting on a sulfur group of donors (EC 1.8) in the metabolic network rhea_YEAST of Saccharomyces cerevisiae (strain ATCC 204508 / S288c) (Baker's yeast)

- glutathione-disulfide reductase: NADP(+) + 2 glutathione <=> NADPH + H(+) + glutathione disulfide [generic compartment 1]. Genes: GLR1. EC 1.8.1.7
- assimilatory sulfite reductase (NADPH): hydrogen sulfide + 3 NADP(+) + 3 H2O <=> 3 NADPH + 4 H(+) + sulfite [generic compartment 1]. Genes: MET10 or MET5. EC 1.8.1.2
- thiol oxidase: H2O2 + R'C(R)S-S(R)CR' <=> O2 + 2 R'C(R)SH [generic compartment 1]. Genes: ERV1 or ERV2. EC 1.8.3.2
- phosphoadenylyl-sulfate reductase (thioredoxin): [thioredoxin]-dithiol + 3'-phosphoadenylyl sulfate <=> [thioredoxin]-disulfide + adenosine 3',5'-bisphosphate + sulfite [generic compartment 1]. Genes: MET16. EC 1.8.4.8
- peptide-methionine (S)-S-oxide reductase: [thioredoxin]-dithiol + L-methionyl-(S)-S-oxide-[protein] <=> [thioredoxin]-disulfide + L-methionyl-[protein] + H2O [generic compartment 1]. Genes: MXR1. EC 1.8.4.11
- dihydrolipoyl dehydrogenase: N(6)-[(R)-lipoyl]-L-lysyl-[protein] + NADH <=> N(6)-[(R)-dihydrolipoyl]-L-lysyl-[protein] + NAD(+) [generic compartment 1]. Genes: LPD1. EC 1.8.1.4
- sulfiredoxin: [protein]-disulfide + S-hydroxy-L-cysteinyl-[peroxiredoxin] + ADP + phosphate <=> [protein]-dithiol + ATP + S-hydroxy-S-oxy-L-cysteinyl-[peroxiredoxin] [generic compartment 1]. Genes: SRX1. EC 1.8.98.2
- peptide-methionine (S)-S-oxide reductase: [thioredoxin]-dithiol + L-methionine (S)-S-oxide <=> [thioredoxin]-disulfide + L-methionine + H2O [generic compartment 1]. Genes: MXR1. EC 1.8.4.11
- thioredoxin-disulfide reductase (NADPH): [thioredoxin]-dithiol + NADP(+) <=> [thioredoxin]-disulfide + NADPH [generic compartment 1]. Genes: TRR1 or TRR2. EC 1.8.1.9
- L-methionine (R)-S-oxide reductase: [thioredoxin]-dithiol + L-methionine S-oxide <=> [thioredoxin]-disulfide + L-methionine + H2O [generic compartment 1]. Genes: YKL069W. EC 1.8.4.14
- peptide-methionine (R)-S-oxide reductase: [thioredoxin]-dithiol + L-methionyl-(R)-S-oxide-[protein] <=> [thioredoxin]-disulfide + L-methionyl-[protein] + H2O [generic compartment 1]. Genes: MXR2. EC 1.8.4.12
- glutathione dehydrogenase (ascorbate): L-dehydroascorbate + 2 glutathione <=> L-ascorbate + glutathione disulfide [generic compartment 1]. Genes: GTO1 or ECM4. EC 1.8.5.1
